Galactose metabolism - Clostridium butyricum
KEGG pathway cbut00052
Organism: Clostridium butyricum (Prokaryotes > Bacteria > Clostridia > Clostridium)
The steps and any description are KEGG's general ones. This genome's genes are matched to them by orthology.
Class: Metabolism > Carbohydrate metabolism

[Galactose degradation, Leloir pathway, galactose => alpha-D-glucose-1P (module M00632, complete in this genome)]
1) D-Galactose <=> alpha-D-Galactose (R10619, EC 5.1.3.3). Catalysed by aldose 1-epimerase: ATN24_14600, ATN24_14880.
2) alpha-D-Galactose => alpha-D-Galactose 1-phosphate. ATP + alpha-D-Galactose <=> ADP + alpha-D-Galactose 1-phosphate (R01092, EC 2.7.1.6). Catalysed by galactokinase: ATN24_14765.
3) alpha-D-Galactose 1-phosphate + UDP-glucose <=> UDP-alpha-D-galactose + D-Glucose 1-phosphate. UDP-glucose + alpha-D-Galactose 1-phosphate <=> D-Glucose 1-phosphate + UDP-alpha-D-galactose (R00955, EC 2.7.7.12). Catalysed by UDPglucose--hexose-1-phosphate uridylyltransferase: ATN24_14775.
4) UDP-alpha-D-galactose <=> UDP-glucose. UDP-glucose <=> UDP-alpha-D-galactose (R00291, EC 5.1.3.2). Catalysed by UDP-glucose 4-epimerase: ATN24_16300, ATN24_14770.

[Further reactions]
* D-Tagatose 6-phosphate <=> D-Tagatose 1,6-bisphosphate. D-Tagatose 6-phosphate + ATP <=> D-Tagatose 1,6-bisphosphate + ADP (R03236, EC 2.7.1.11, 2.7.1.144). Catalysed by 6-phosphofructokinase 1: ATN24_00045, ATN24_16950; tagatose 6-phosphate kinase: ATN24_02900; ATP-dependent phosphofructokinase / diphosphate-dependent phosphofructokinase: ATN24_04690, ATN24_06660.
* D-Tagatose 1,6-bisphosphate <=> Glycerone phosphate + D-Glyceraldehyde 3-phosphate (R01069, EC 4.1.2.40). Catalysed by tagatose 1,6-diphosphate aldolase GatY/KbaY: kbaY (ATN24_02895), kbaY (ATN24_03490).
* D-Tagatose 6-phosphate <=> D-Tagatose 1,6-bisphosphate. CTP + D-Tagatose 6-phosphate <=> CDP + D-Tagatose 1,6-bisphosphate (R03237, EC 2.7.1.11). Catalysed by 6-phosphofructokinase 1: ATN24_00045, ATN24_16950.
* D-Tagatose 6-phosphate <=> D-Tagatose 1,6-bisphosphate. UTP + D-Tagatose 6-phosphate <=> UDP + D-Tagatose 1,6-bisphosphate (R03238, EC 2.7.1.11). Catalysed by 6-phosphofructokinase 1: ATN24_00045, ATN24_16950.
* D-Tagatose 6-phosphate <=> D-Tagatose 1,6-bisphosphate. ITP + D-Tagatose 6-phosphate <=> IDP + D-Tagatose 1,6-bisphosphate (R03239, EC 2.7.1.11). Catalysed by 6-phosphofructokinase 1: ATN24_00045, ATN24_16950.
* Lactose => alpha-D-Glucose + D-Galactose. Lactose + H2O <=> alpha-D-Glucose + D-Galactose (R01678, EC 3.2.1.23). Catalysed by beta-galactosidase: ATN24_14595.
* alpha-D-Glucose <=> alpha-D-Glucose 6-phosphate. ATP + alpha-D-Glucose <=> ADP + alpha-D-Glucose 6-phosphate (R01786, EC 2.7.1.2). Catalysed by glucokinase: ATN24_14700.
* D-Galactose 6-phosphate <=> D-Tagatose 6-phosphate (R03240, EC 5.3.1.26). Catalysed by galactose-6-phosphate isomerase: ATN24_02885, ATN24_02890.
* Galactan => D-Galactose. Galactan + H2O <=> D-Galactose + Galactan (R01105, EC 3.2.1.23). Catalysed by beta-galactosidase: ATN24_14595; beta-galactosidase: ATN24_14620, ATN24_17050.
* alpha-D-Galactosyl-(1->3)-1D-myo-inositol <=> D-Galactose + myo-Inositol. alpha-D-Galactosyl-(1->3)-1D-myo-inositol + H2O <=> myo-Inositol + D-Galactose (R01194, EC 3.2.1.22). Catalysed by alpha-galactosidase: ATN24_15375, ATN24_14750.
* Raffinose => Sucrose. Raffinose + H2O <=> D-Galactose + Sucrose (R01103, EC 3.2.1.22). Catalysed by alpha-galactosidase: ATN24_15375, ATN24_14750.
* Sucrose => D-Glucose + D-Fructose. Sucrose + H2O <=> D-Fructose + D-Glucose (R00801, EC 3.2.1.10, 3.2.1.20, 3.2.1.26). Catalysed by oligo-1,6-glucosidase: ATN24_11065, ATN24_14535; alpha-glucosidase: ATN24_04010, ATN24_02820; beta-fructofuranosidase: ATN24_00810.
* Raffinose => Melibiose. Raffinose + H2O <=> Melibiose + D-Fructose (R02410, EC 3.2.1.26). Catalysed by beta-fructofuranosidase: ATN24_00810.
* Melibiose => D-Galactose + D-Glucose. Melibiose + H2O <=> D-Galactose + D-Glucose (R01101, EC 3.2.1.22). Catalysed by alpha-galactosidase: ATN24_15375, ATN24_14750.
* Stachyose => D-Galactose + Raffinose. Stachyose + H2O <=> Raffinose + D-Galactose (R03634, EC 3.2.1.22). Catalysed by alpha-galactosidase: ATN24_15375, ATN24_14750.
* Stachyose => D-Gal alpha 1->6D-Gal alpha 1->6D-Glucose. Stachyose + H2O <=> D-Gal alpha 1->6D-Gal alpha 1->6D-Glucose + D-Fructose (R03635, EC 3.2.1.26). Catalysed by beta-fructofuranosidase: ATN24_00810.
* D-Gal alpha 1->6D-Gal alpha 1->6D-Glucose => Melibiose + D-Galactose. D-Gal alpha 1->6D-Gal alpha 1->6D-Glucose + H2O <=> D-Galactose + Melibiose (R05549, EC 3.2.1.22). Catalysed by alpha-galactosidase: ATN24_15375, ATN24_14750.
* D-Glucose 1-phosphate <=> alpha-D-Glucose 6-phosphate (R00959, EC 5.4.2.2). Catalysed by phosphoglucomutase: ATN24_06590.
* 3-beta-D-Galactosyl-sn-glycerol <=> Glycerol + D-Galactose. 3-beta-D-Galactosyl-sn-glycerol + H2O <=> D-Galactose + Glycerol (R01104, EC 3.2.1.22). Catalysed by alpha-galactosidase: ATN24_15375, ATN24_14750.
* Epimelibiose <=> D-Mannose + D-Galactose. Epimelibiose + H2O <=> D-Mannose + D-Galactose (R01329, EC 3.2.1.22). Catalysed by alpha-galactosidase: ATN24_15375, ATN24_14750.
* Melibiitol <=> D-Sorbitol + D-Galactose. Melibiitol + H2O <=> D-Sorbitol + D-Galactose (R02926, EC 3.2.1.22). Catalysed by alpha-galactosidase: ATN24_15375, ATN24_14750.
* N-Acetyl-D-galactosamine => N-Acetyl-D-galactosamine 6-phosphate. N-Acetyl-D-galactosamine + Protein N(pi)-phospho-L-histidine <=> N-Acetyl-D-galactosamine 6-phosphate + Protein histidine (R08366, EC 2.7.1.-). Catalysed by N-acetylgalactosamine PTS system EIIA component: ATN24_20030, ATN24_03485, ATN24_00880; N-acetylgalactosamine PTS system EIIB component: ATN24_03460, ATN24_00895; N-acetylgalactosamine PTS system EIIC component: ATN24_03465, ATN24_00890; N-acetylgalactosamine PTS system EIID component: ATN24_03470, ATN24_00885.
* D-Galactosamine 6-phosphate => D-Tagatose 6-phosphate. D-Galactosamine 6-phosphate + H2O <=> D-Tagatose 6-phosphate + Ammonia (R08365, EC 3.5.99.-). Catalysed by D-galactosamine 6-phosphate deaminase/isomerase: ATN24_03480.
* D-Galactosamine => D-Galactosamine 6-phosphate. D-Galactosamine + Protein N(pi)-phospho-L-histidine <=> D-Galactosamine 6-phosphate + Protein histidine (R08367, EC 2.7.1.-). Catalysed by N-acetylgalactosamine PTS system EIIA component: ATN24_20030, ATN24_03485, ATN24_00880.

[Compounds on the reference map, across all species]
UDP-glucose; D-Glucose; UDP-alpha-D-galactose; D-Fructose 6-phosphate; Sucrose; D-Fructose; D-Glucose 1-phosphate; Glycerone phosphate; Glycerol; D-Glyceraldehyde 3-phosphate; D-Galactose; myo-Inositol; D-Mannose; Lactose; alpha-D-Glucose; alpha-D-Galactose 1-phosphate; Raffinose; D-Glyceraldehyde; alpha-D-Glucose 6-phosphate; D-Sorbitol; D-Tagatose; D-Galactonate; alpha-D-Galactose; D-Tagatose 6-phosphate; D-Galactose 6-phosphate; N-Acetyl-D-galactosamine; 2-Dehydro-3-deoxy-D-galactonate; alpha-D-Galactosyl-(1->3)-1D-myo-inositol; 2-Dehydro-3-deoxy-6-phospho-D-galactonate; Stachyose; Galactitol; D-Galactosamine; D-Galactono-1,5-lactone; D-Galactono-1,4-lactone; UDP-alpha-D-galactofuranose; D-Tagatose 1,6-bisphosphate; Lactose 6'-phosphate; Melibiitol; Epimelibiose; 3-beta-D-Galactosyl-sn-glycerol; Melibiose; D-Gal alpha 1->6D-Gal alpha 1->6D-Glucose; Galactan; Galactitol 1-phosphate; N-Acetyl-D-galactosamine 6-phosphate; D-Galactosamine 6-phosphate

[Modules complete in this genome]
* Galactose degradation, Leloir pathway, galactose => alpha-D-glucose-1P (M00632)
* UDP-Gal biosynthesis, Gal => UDP-Gal (M00554)

[Related pathways]
* Glycolysis / Gluconeogenesis; Pentose phosphate pathway; Pentose and glucuronate interconversions; Fructose and mannose metabolism; Amino sugar and nucleotide sugar metabolism
